L-methionine biosynthesis via de novo pathway in Arcobacter caeni

Class: Amino-acid biosynthesis. Proteins placed by automatic annotation (unreviewed entries).

Sub-pathway: L-homoserine from L-aspartate
Step 1 of 3: aspartate kinase (EC 2.7.2.4). Genes: B0174_07650 (A0A363CYE2)
  L-aspartate + ATP = 4-phospho-L-aspartate + ADP [RHEA:23776]
Step 2 of 3: aspartate-semialdehyde dehydrogenase (EC 1.2.1.11). Genes: asd (B0174_10350, A0A363CWZ2)
  L-aspartate 4-semialdehyde + phosphate + NADP(+) = 4-phospho-L-aspartate + NADPH + H(+) [RHEA:24284]
Step 3 of 3: homoserine dehydrogenase (EC 1.1.1.3). Genes: B0174_03135 (A0A363D3F3)
  L-homoserine + NADP(+) = L-aspartate 4-semialdehyde + NADPH + H(+) [RHEA:15761]

Sub-pathway: L-methionine from L-homocysteine (MetE route)
Step 1 of 1: 5-methyltetrahydropteroyltriglutamate--homocysteine S-methyltransferase (EC 2.1.1.14). Genes: metE (B0174_05810, A0A363D145)
  5-methyltetrahydropteroyltri-L-glutamate + L-homocysteine = tetrahydropteroyltri-L-glutamate + L-methionine [RHEA:21196]

Sub-pathway: L-methionine from L-homocysteine (MetH route)
Step 1 of 1: methionine synthase (EC 2.1.1.13). Genes: B0174_03335 (A0A363D3M8)
  (6S)-5-methyl-5,6,7,8-tetrahydrofolate + L-homocysteine = (6S)-5,6,7,8-tetrahydrofolate + L-methionine [RHEA:11172]

Sub-pathway: O-acetyl-L-homoserine from L-homoserine
Step 1 of 1: homoserine O-acetyltransferase (EC 2.3.1.31). Genes: metXA (B0174_11655, A0A363CWB9)
  L-homoserine + acetyl-CoA = O-acetyl-L-homoserine + CoA [RHEA:13701]
